Organism: Saccharomyces cerevisiae S288C

Components:
LCL3 (Probable endonuclease LCL3, UniProt P53153)
RCF1 (Respiratory supercomplex factor 1, mitochondrial, UniProt Q03713)
EAF1 (Chromatin modification-related protein EAF1, UniProt Q06337)
ESA1 (Histone acetyltransferase ESA1, UniProt Q08649)

Evidence: machine learning method evidence used in automatic assertion (ECO:0008004)

Complex: Predicted complex EAF1-ESA1-LCL3-RCF1
Complex Portal accession: CPX-27639